Organism: Prunella fulvescens. Proteins placed by automatic annotation (unreviewed entries).

Member: 3-hydroxyisobutyryl-CoA hydrolase (EC 3.1.2.4). Genes: Hibch (PRUFUL_R03006, A0A7L3A5H8)
  3-hydroxy-2-methylpropanoyl-CoA + H2O = 3-hydroxy-2-methylpropanoate + CoA + H(+) [RHEA:20888]

Pathway: L-valine degradation (amino-acid degradation) in Prunella fulvescens.
